Reactions with no subsystem in Mesorhizobium opportunistum (strain LMG 24607 / HAMBI 3007 / WSM2075) (part 1 of 6)
Subsystem of Path2Models BMID000000141278, a genome-scale metabolic model of Mesorhizobium opportunistum (strain LMG 24607 / HAMBI 3007 / WSM2075). It holds 845 reactions and 766 genes.

1. Cystathionine L-homocysteine-lyase (deaminating) (MNXR14767_i), EC 4.4.1.8
   H2O + cystathionine ⇌ homocysteine zwitterion + NH4(+) + pyruvate  (intracellular)
   Genes: Mesop_5150

2. MNXR2930_i, EC 2.1.1.10
   H(+) + 2 L-methionine zwitterion ⇌ S-methyl-L-methionine zwitterion + homocysteine zwitterion  (intracellular)
   Genes: MetaCyc_GH56_3859_MONOMER or MetaCyc_GH56_3908_MONOMER

3. D-amino-acid:(acceptor) oxidoreductase (deaminating) (MNXR60369_i), EC 1.4.99.1
   H2O + a D-amino acid + an oxidized electron acceptor ⇌ H(+) + NH4(+) + AH2 + a 2-oxocarboxylate  (intracellular)
   Genes: MetaCyc_GH56_1262_MONOMER or MetaCyc_GH56_6664_MONOMER

4. succinate:acceptor oxidoreductase (MNXR56677_i), EC 1.3.99.1
   AH2 + fumarate(2-) ⇌ succinate(2-) + an oxidized electron acceptor  (intracellular)
   Genes: Mesop_1055 or Mesop_1056 or Mesop_1057 or Mesop_1059 or MetaCyc_GH56_440_MONOMER

5. D-Gluconate:acceptor 2-oxidoreductase (MNXR56657_i), EC 1.1.99.3
   AH2 + 2-dehydro-D-gluconate ⇌ D-gluconate + an oxidized electron acceptor  (intracellular)
   Genes: MetaCyc_GH56_5475_MONOMER

6. MNXR58298_i, EC 1.2.99.2
   H2O + carbon monoxide + an oxidized electron acceptor ⇌ CO(2) + AH2  (intracellular)
   Genes: MetaCyc_GH56_136_MONOMER or MetaCyc_GH56_5424_MONOMER

7. MNXR63289_i
   H(+) + 2-acetyllactate + an oxidized electron acceptor ⇌ CO(2) + butane-2,3-dione + AH2  (intracellular)

8. MNXR62255_i
   2 H(+) + ascorbate + an oxidized electron acceptor ⇌ AH2 + Ascorbate radical  (intracellular)

9. (R)-2-hydroxy-acid:acceptor 2-oxidoreductase (MNXR56597_i), EC 1.1.99.6
   pyruvate + AH2 ⇌ (R)-lactate + an oxidized electron acceptor  (intracellular)
   Genes: MetaCyc_GH56_72_MONOMER or MetaCyc_GH56_333_MONOMER or MetaCyc_GH56_508_MONOMER or MetaCyc_GH56_1730_MONOMER or MetaCyc_GH56_2920_MONOMER or MetaCyc_GH56_2949_MONOMER or MetaCyc_GH56_3198_MONOMER or MetaCyc_GH56_5851_MONOMER or MetaCyc_GH56_5972_MONOMER or MetaCyc_GH56_6002_MONOMER

10. formate:acceptor oxidoreductase (MNXR57340_i), EC 1.1.99.33
   H(+) + formate + an oxidized electron acceptor ⇌ CO(2) + AH2  (intracellular)
   Genes: MetaCyc_GH56_144_MONOMER

11. NADPH:acceptor oxidoreductase (MNXR56260_i), EC 1.6.99.1, 1.6.99.6
   H(+) + NADPH + an oxidized electron acceptor ⇌ AH2 + NADP(+)  (intracellular)
   Genes: MetaCyc_GH56_2498_MONOMER or MetaCyc_GH56_3855_MONOMER or MetaCyc_GH56_3856_MONOMER

12. MNXR63425_i, EC 1.5.1.-
   4 H(+) + 2 4-hydroxy-1-pyrroline-2-carboxylate + AH2 ⇌ 2 cis-4-hydroxy-D-proline zwitterion + an oxidized electron acceptor  (intracellular)

13. ammonia monooxygenase (MNXR61178_i), EC 1.14.99.39
   H2O + hydroxylamine + an oxidized electron acceptor ⇌ NH4(+) + AH2 + dioxygen  (intracellular)

14. hydrogen:(acceptor) oxidoreductase (MNXR57817_i), EC 1.12.1.2, 1.12.2.1, 1.12.99.6
   AH2 ⇌ an oxidized electron acceptor + H2  (intracellular)
   Genes: MetaCyc_GH56_2159_MONOMER

15. MNXR58323_i, EC 1.14.19.-, 1.14.19.6
   2 H2O + linoleate + an oxidized electron acceptor ⇌ AH2 + oleate + dioxygen  (intracellular)
   Genes: MetaCyc_GH56_475_MONOMER or MetaCyc_GH56_1801_MONOMER or MetaCyc_GH56_3442_MONOMER or MetaCyc_GH56_3910_MONOMER or MetaCyc_GH56_5364_MONOMER

16. MNXR63676_i
   AH2 + benzoylsuccinyl-CoA ⇌ 2-carboxymethyl-3-hydroxyphenylpropionyl-CoA + an oxidized electron acceptor  (intracellular)
   Genes: MetaCyc_GH56_445_MONOMER or MetaCyc_GH56_1114_MONOMER or MetaCyc_GH56_4056_MONOMER or MetaCyc_GH56_6711_MONOMER

17. NADH:acceptor oxidoreductase (MNXR56309_i), EC 1.6.99.3, 1.6.99.5
   H(+) + NADH(2-) + an oxidized electron acceptor ⇌ AH2 + NAD(+)  (intracellular)
   Genes: MetaCyc_GH56_3723_MONOMER or MetaCyc_GH56_143_MONOMER or MetaCyc_GH56_3717_MONOMER or MetaCyc_GH56_3720_MONOMER or MetaCyc_GH56_3721_MONOMER or MetaCyc_GH56_3729_MONOMER or MetaCyc_GH56_2629_MONOMER or MetaCyc_GH56_3718_MONOMER or MetaCyc_GH56_3719_MONOMER or MetaCyc_GH56_3726_MONOMER

18. MNXR62000_i
   pyruvate + AH2 ⇌ (S)-lactate + an oxidized electron acceptor  (intracellular)
   Genes: MetaCyc_GH56_306_MONOMER or MetaCyc_GH56_2846_MONOMER

19. MNXR62680_i, EC 1.3.99.-
   AH2 + (2E)-3-[(3aS,4S,5R,7aS)-5-hydroxy-7a-methyl-1-oxo-octahydro-1H-inden-4-yl]prop-2-enoyl-CoA ⇌ 5-hydroxy-3-[(3aS,4S,5R,7aS)-7a-methyl-1,5-dioxo-octahydro-1H-inden-4-yl]propanoyl-CoA + an oxidized electron acceptor  (intracellular)

20. MNXR22342_i, EC 1.1.1.145
   H(+) + NADPH + 3-[(3aS,4S,7aS)-7a-methyl-1,5-dioxo-octahydro-1H-inden-4-yl]propanoyl-CoA ⇌ 5-hydroxy-3-[(3aS,4S,5R,7aS)-7a-methyl-1,5-dioxo-octahydro-1H-inden-4-yl]propanoyl-CoA + NADP(+)  (intracellular)

21. D-Gluconate:NADP+ 5-oxidoreductase (MNXR7181_i), EC 1.1.1.69
   H(+) + NADPH + 5-dehydro-D-gluconate ⇌ D-gluconate + NADP(+)  (intracellular)
   Genes: MetaCyc_GH56_1400_MONOMER or MetaCyc_GH56_2921_MONOMER

22. MNXR62581_i, EC 1.6.5.2
   H(+) + plastoquinone-9 + NADPH ⇌ plastoquinol-9 + NADP(+)  (intracellular)
   Genes: MetaCyc_GH56_1414_MONOMER or MetaCyc_GH56_2830_MONOMER

23. MNXR26753_i, EC 1.10.3.9
   2 plastoquinol-9 + dioxygen ⇌ 2 plastoquinone-9 + 2 H2O + 4 hnu  (intracellular)
   Genes: MetaCyc_GH56_3716_MONOMER or MetaCyc_GH56_3727_MONOMER

24. Plastoquinol:oxidized-plastocyanin oxidoreductase (MNXR60778_i), EC 1.10.9.1, 1.10.99.1
   2 H(+) + plastoquinol-9 + 2 an oxidized plastocyanin ⇌ 4 H(+) + plastoquinone-9 + 2 a reduced plastocyanin  (intracellular)

25. plastocyanin:ferredoxin oxidoreductase (light-dependent) (MNXR61180_i), EC 1.97.1.12
   reduced ferredoxin + an oxidized plastocyanin ⇌ oxidized ferredoxin + hnu + a reduced plastocyanin  (intracellular)

26. 3-(indol-3-yl)pyruvate:ferredoxin oxidoreductase (decarboxylating,CoA-indole-acetylating) (MNXR8401_i), EC 1.2.7.8
   CO(2) + reduced ferredoxin + indol-3-ylacetyl-CoA(4-) ⇌ CoA + oxidized ferredoxin + 3-(indol-3-yl)pyruvate  (intracellular)
   Genes: MetaCyc_GH56_93_MONOMER

27. MNXR57132_i, EC 1.2.7.4
   H(+) + CO(2) + reduced ferredoxin ⇌ oxidized ferredoxin + H2O + carbon monoxide  (intracellular)
   Genes: MetaCyc_GH56_136_MONOMER

28. MNXR61462_i, EC 1.2.2.4
   2 H(+) + 2 ferrocytochrome b-561 + CO(2) ⇌ 2 ferricytochrome b-561 + H2O + carbon monoxide  (intracellular)
   Genes: MetaCyc_GH56_136_MONOMER

29. MNXR61853_i, EC 2.3.1.169
   CoA + a [methyl-Co(III) corrinoid Fe-S protein] + carbon monoxide ⇌ acetyl-CoA(4-) + a [Co(I) corrinoid Fe-S protein]  (intracellular)

30. MNXR20546_i, EC 2.1.1.258
   5-methyltetrahydrofolate(2-) + a [Co(I) corrinoid Fe-S protein] ⇌ (6S)-5,6,7,8-tetrahydrofolate + a [methyl-Co(III) corrinoid Fe-S protein]  (intracellular)

31. MNXR20390_i, EC 2.1.2.10
   a [glycine-cleavage complex H protein] N6-aminomethyldihydrolipoyl-L-lysine + (6S)-5,6,7,8-tetrahydrofolate ⇌ a [glycine-cleavage complex H protein] N6-dihydrolipoyl-L-lysine + NH4(+) + (6R)-5,10-methylenetetrahydrofolate  (intracellular)
   Genes: MetaCyc_GH56_716_MONOMER or MetaCyc_GH56_1480_MONOMER or MetaCyc_GH56_3877_MONOMER or MetaCyc_GH56_4119_MONOMER or MetaCyc_GH56_5791_MONOMER or MetaCyc_GH56_5807_MONOMER

32. MNXR23378_i, EC 1.8.1.4
   H(+) + NADH(2-) + a [glycine-cleavage complex H protein] N6-lipoyl-L-lysine ⇌ a [glycine-cleavage complex H protein] N6-dihydrolipoyl-L-lysine + NAD(+)  (intracellular)

33. 2-Propyn-1-al:NAD+ oxidoreductase (MNXR15207_i), EC 1.2.1.3
   H2O + prop-2-ynal + NAD(+) ⇌ 2 H(+) + NADH(2-) + propynoate  (intracellular)
   Genes: Mesop_0262 or Mesop_2046 or Mesop_2914 or Mesop_6015

34. pyruvate:NAD+ 2-oxidoreductase (CoA-acetylating) (MNXR4132_i), EC 1.2.1.-, 1.2.1.51, 1.2.4.1, 1.8.1.4, 2.3.1.12
   CoA + pyruvate + NAD(+) ⇌ NADH(2-) + CO(2) + acetyl-CoA(4-)  (intracellular)
   Genes: Mesop_0914 or Mesop_1035 or Mesop_1506 or Mesop_1507 or Mesop_1508 or Mesop_2092 or Mesop_2093 or Mesop_2199 or Mesop_2825 or Mesop_4541 or Mesop_4544 or Mesop_4545 or Mesop_4546 or MetaCyc_GH56_920_MONOMER

35. Acetyl-CoA:carbon-dioxide ligase (ADP-forming) (MNXR48676_i), EC 6.4.1.2
   acetyl-CoA(4-) + Carboxybiotin-carboxyl-carrier protein ⇌ malonyl-CoA(5-) + Holo-[carboxylase]  (intracellular)
   Genes: Mesop_0410 or Mesop_1552 or Mesop_2808 or Mesop_2809 or Mesop_4688 or Mesop_4689

36. biotin-carboxyl-carrier-protein:carbon-dioxide ligase (ADP-forming) (MNXR48675_i), EC 6.3.4.14
   ATP + bicarbonate + Holo-[carboxylase] ⇌ Carboxybiotin-carboxyl-carrier protein + ADP + phosphate  (intracellular)
   Genes: Mesop_2809 or Mesop_4689 or Mesop_0410 or Mesop_1552 or Mesop_2808 or Mesop_4688

37. Tetrahydrosarcinapterin + Acetyl-CoA <=> 5-Methyl-H4SPT + CoA + CO (R10219_i), EC 2.3.1.-
   5,6,7,8-tetrahydrosarcinapterin + acetyl-CoA(4-) ⇌ 5-methyltetrahydrosarcinapterin(4-) + CoA + carbon monoxide(1+)  (intracellular)
   Genes: Mesop_3071 or Mesop_3072 or Mesop_3944 or Mesop_3946

38. MNXR61852_i, EC 6.4.1.2
   H(+) + ADP + phosphate + malonyl-CoA ⇌ acetyl-CoA(4-) + ATP + bicarbonate  (intracellular)
   Genes: MetaCyc_GH56_4740_MONOMER or MetaCyc_GH56_1565_MONOMER or MetaCyc_GH56_2842_MONOMER

39. MNXR62030_i, EC 6.4.1.4
   H(+) + ADP + phosphate + 3-methylglutaconyl-CoA ⇌ ATP + bicarbonate + 3-methylcrotonyl-CoA  (intracellular)
   Genes: MetaCyc_GH56_5408_MONOMER or MetaCyc_GH56_5410_MONOMER

40. R07641 (MNXR1067_i), EC 6.3.4.16, 6.3.5.5
   2 H(+) + carbamoyl phosphate(2-) + 2 ADP + phosphate ⇌ NH4(+) + 2 ATP + bicarbonate  (intracellular)
   Genes: MetaCyc_GH56_2441_MONOMER or MetaCyc_GH56_4128_MONOMER or MetaCyc_GH56_2461_MONOMER

41. MNXR6776_i, EC 4.1.1.31
   oxaloacetate + phosphate ⇌ bicarbonate + phosphoenolpyruvate  (intracellular)

42. MNXR61460_i, EC 1.2.1.27
   H(+) + NADH(2-) + bicarbonate + propanoyl-CoA ⇌ CoA + H2O + 2-methyl-3-oxopropanoate + NAD(+)  (intracellular)
   Genes: MetaCyc_GH56_1266_MONOMER

43. 2-Oxoglutarate dehydrogenase complex (MNXR595_i), EC 1.2.1.52, 1.2.4.2, 1.8.1.4, 2.3.1.61
   CoA + 2-oxoglutarate + NAD(+) ⇌ NADH(2-) + CO(2) + succinyl-CoA(5-)  (intracellular)
   Genes: Mesop_0914 or Mesop_1030 or Mesop_1031 or Mesop_1035 or Mesop_4541

44. 3-methyl-2-oxobutanoate:[dihydrolipoyllysine-residue (2-methylpropanoyl)transferase] lipoyllysine 2-oxidoreductase (decarboxylating, acceptor-2-methylpropanoylating) (MNXR48459_i), EC 1.2.4.4
   H(+) + 3-methyl-2-oxobutanoate + Enzyme N6-(lipoyl)lysine ⇌ CO(2) + [Dihydrolipoyllysine-residue (2-methylpropanoyl)transferase] S-(2-methylpropanoyl)dihydrolipoyllysine  (intracellular)
   Genes: Mesop_0506 or Mesop_0911 or Mesop_0912

45. (S)-3-Methyl-2-oxopentanoate:[dihydrolipoyllysine-residue (2-methylpropanoyl)transferase] lipoyllysine 2-oxidoreductase (decarboxylating, acceptor-2-methylpropanoylating) (MNXR48658_i), EC 1.2.4.4
   H(+) + (S)-3-methyl-2-oxovalerate + Enzyme N6-(lipoyl)lysine ⇌ CO(2) + [Dihydrolipoyllysine-residue (2-methylpropanoyl)transferase] S-(2-methylbutanoyl)dihydrolipoyllysine  (intracellular)
   Genes: Mesop_0506 or Mesop_0911 or Mesop_0912

46. 4-methyl-2-oxopentanoate:[dihydrolipoyllysine-residue (2-methylpropanoyl)transferase] lipoyllysine 2-oxidoreductase (decarboxylating, acceptor-2-methylpropanoylating) (MNXR48460_i), EC 1.2.4.4
   H(+) + 4-methyl-2-oxopentanoate + Enzyme N6-(lipoyl)lysine ⇌ CO(2) + [Dihydrolipoyllysine-residue (2-methylpropanoyl)transferase] S-(3-methylbutanoyl)dihydrolipoyllysine  (intracellular)
   Genes: Mesop_0506 or Mesop_0911 or Mesop_0912

47. 2-oxoglutarate:[dihydrolipoyllysine-residue succinyltransferase]-lipoyllysine 2-oxidoreductase (decarboxylating, acceptor-succinylating) (MNXR48458_i), EC 1.2.4.2
   2 H(+) + 2-oxoglutarate + Enzyme N6-(lipoyl)lysine ⇌ CO(2) + [Dihydrolipoyllysine-residue succinyltransferase] S-succinyldihydrolipoyllysine  (intracellular)
   Genes: Mesop_0914 or Mesop_1030 or Mesop_1031 or Mesop_1035 or Mesop_4541

48. R09094 (MNXR55423_i)
   H(+) + formate ⇌ CO(2) + H2  (intracellular)
   Genes: Mesop_0140 or Mesop_0141 or Mesop_0142 or Mesop_0144 or MetaCyc_GH56_2160_MONOMER

49. RXN-13158.c (MNXR5662_i), EC 1.1.1.85
   NAD(+) + (2R,3S)-3-isopropylmalate(2-) ⇌ NADH(2-) + CO(2) + 4-methyl-2-oxopentanoate  (intracellular)
   Genes: Mesop_0960 or MetaCyc_GH56_967_MONOMER

50. MNXR61624_i, EC 1.2.1.-
   CoA + 4-methyl-2-oxopentanoate + NAD(+) ⇌ NADH(2-) + CO(2) + isovaleryl-CoA  (intracellular)
   Genes: MetaCyc_GH56_1038_MONOMER

51. MNXR61993_i, EC 2.3.1.168
   a [apo BCAA dehydrogenase E2 protein] N6-S-[3-methylbutanoyl]dihydrolipoyl-L-lysine + CoA ⇌ an [apo BCAA dehydrogenase E2 protein] N6-dihydrolipoyl-L-lysine + isovaleryl-CoA  (intracellular)

52. MNXR37192_i, EC 2.3.1.168
   2-methylbutanoyl-CoA + an [apo BCAA dehydrogenase E2 protein] N6-dihydrolipoyl-L-lysine ⇌ [lipoamide acyltransferase] N6-S-[2-methylbutanoyl]dihydrolipoyl-L-lysine + CoA  (intracellular)

53. MNXR20554_i, EC 1.2.4.4
   (S)-3-methyl-2-oxovalerate + an [apo BCAA dehydrogenase E2 protein] N6-lipoyl-L-lysine ⇌ [lipoamide acyltransferase] N6-S-[2-methylbutanoyl]dihydrolipoyl-L-lysine + CO(2)  (intracellular)
   Genes: MetaCyc_GH56_917_MONOMER

54. (R,R)-tartrate carboxy-lyase (D-glycerate-forming) (MNXR8535_i), EC 4.1.1.73
   H(+) + L-tartrate ⇌ CO(2) + D-glycerate  (intracellular)
   Genes: MetaCyc_GH56_2946_MONOMER or MetaCyc_GH56_2956_MONOMER

55. MNXR11510_i, EC 6.3.4.6
   2 H(+) + urea-1-carboxylate + ADP + phosphate ⇌ urea + CO(2) + H2O + ATP  (intracellular)
   Genes: MetaCyc_GH56_2848_MONOMER

56. MNXR61836_i, EC 2.3.1.37
   H(+) + glycine + succinyl-CoA ⇌ CoA + CO(2) + 5-aminolevulinate  (intracellular)
   Genes: MetaCyc_GH56_6109_MONOMER or MetaCyc_GH56_6666_MONOMER

57. N-carbamoyl-L-amino acid amidohydrolase (MNXR16285_i), EC 3.5.1.87
   CO(2) + NH4(+) + an L-amino acid ⇌ N-carbamoyl-L-amino acid + H2O  (intracellular)
   Genes: MetaCyc_GH56_3515_MONOMER or MetaCyc_GH56_5460_MONOMER

58. (S)-3-methyl-2-oxopentanoate:NAD+ 2-oxidoreductase (CoA-methylbutanoylating) (MNXR32040_i), EC 1.2.1.-, 1.2.1.25
   CoA + (S)-3-methyl-2-oxovalerate + NAD(+) ⇌ NADH(2-) + CO(2) + 2-methylbutanoyl-CoA  (intracellular)

59. MNXR36760_i, EC 1.3.8.5
   an oxidized electron-transfer flavoprotein + 2-methylbutanoyl-CoA ⇌ a reduced electron-transfer flavoprotein + 2-methylbut-2-enoyl-CoA  (intracellular)

60. MNXR63858_i, EC 1.3.8.4
   an oxidized electron-transfer flavoprotein + isovaleryl-CoA ⇌ a reduced electron-transfer flavoprotein + 3-methylcrotonyl-CoA  (intracellular)

61. MNXR61470_i, EC 1.5.5.1
   a reduced electron-transfer flavoprotein + L-glutamine residue ⇌ an ubiquinol + an oxidized electron-transfer flavoprotein  (intracellular)
   Genes: MetaCyc_GH56_5419_MONOMER or MetaCyc_GH56_6473_MONOMER

62. MNXR63900_i, EC 1.1.5.3
   L-glutamine residue + sn-glycerol 3-phosphate(2-) ⇌ an ubiquinol + glycerone phosphate  (intracellular)
   Genes: MetaCyc_GH56_4247_MONOMER or MetaCyc_GH56_5850_MONOMER

63. MNXR21696_i, EC 2.1.1.64
   H(+) + an ubiquinol + S-adenosyl-L-homocysteine ⇌ S-adenosyl-L-methionine + a demethylated ubiquinol  (intracellular)
   Genes: MetaCyc_GH56_1670_MONOMER

64. MNXR24120_i, EC 2.4.99.17
   2 H(+) + an epoxyqueuosine34 in tRNA + adenine + L-methionine zwitterion ⇌ a 7-aminomethyl-7-deazaguanosine34 in tRNA + S-adenosyl-L-methionine  (intracellular)
   Genes: MetaCyc_GH56_4236_MONOMER

65. MNXR63854_i, EC 2.4.2.29
   7-ammoniomethyl-7-deazaguanine + a guanine34 in tRNA ⇌ a 7-aminomethyl-7-deazaguanosine34 in tRNA + guanine  (intracellular)
   Genes: MetaCyc_GH56_4238_MONOMER

66. MNXR24172_i, EC 3.2.2.1
   H2O + guanosine ⇌ aldehydo-D-ribose + guanine  (intracellular)

67. MNXR5507_i, EC 3.2.2.-
   H2O + cytidine ⇌ aldehydo-D-ribose + cytosine  (intracellular)

68. MNXR6175_i, EC 3.2.2.3
   H2O + uridine ⇌ uracil + aldehydo-D-ribose  (intracellular)
   Genes: MetaCyc_GH56_1833_MONOMER

69. MNXR62118_i, EC 2.7.1.15
   H(+) + ADP + D-ribose 5-phosphate ⇌ aldehydo-D-ribose + ATP  (intracellular)
   Genes: MetaCyc_GH56_4914_MONOMER or MetaCyc_GH56_5458_MONOMER

70. MNXR24255_i
   beta-D-ribose ⇌ aldehydo-D-ribose  (intracellular)

71. MNXR62121_i, EC 3.2.2.8
   H(+) + H2O + pyrimidine nucleoside ⇌ aldehydo-D-ribose + pyrimidine nucleobase  (intracellular)
   Genes: MetaCyc_GH56_1833_MONOMER

72. MNXR20082_i, EC 3.2.2.7
   H2O + adenosine ⇌ adenine + aldehydo-D-ribose  (intracellular)
   Genes: MetaCyc_GH56_1833_MONOMER

73. MNXR22786_i
   H(+) + ribose-1-arsenate + dihydrolipoate ⇌ lipoate + aldehydo-D-ribose + arsenite(1-)  (intracellular)
   Genes: MetaCyc_GH56_781_MONOMER

74. MNXR24028_i, EC 1.20.4.1
   H2O + arsenite(1-) + an oxidized glutaredoxin ⇌ a reduced glutaredoxin + arsenate(2-)  (intracellular)
   Genes: MetaCyc_GH56_781_MONOMER

75. MNXR20655_i, EC 1.8.4.-
   2 glutathione + an oxidized glutaredoxin ⇌ glutathione disulfide(2-) + a reduced glutaredoxin  (intracellular)

76. MNXR62674_i, EC 1.8.4.9
   3 H(+) + selenous acid + AMP + glutathione disulfide(2-) ⇌ 2 H(+) + adenosine 5'-phosphoselenate + 2 glutathione  (intracellular)

77. MNXR23659_i, EC 2.3.2.2
   hypoglycin A + glutathione ⇌ hypoglycin B + L-cysteinylglycine  (intracellular)
   Genes: MetaCyc_GH56_671_MONOMER or MetaCyc_GH56_6653_MONOMER

78. MNXR24790_i
   elemental sulfur + glutathione ⇌ S-sulfanylglutathionate(1-)  (intracellular)

79. MNXR37333_i
   2 H(+) + 2 S-sulfanylglutathionate(1-) ⇌ bisorganyltrisulfane + hydrogen sulfide  (intracellular)

80. MNXR37787_i
   H(+) + poly(sulfide) macromolecule ⇌ elemental sulfur + hydrogen sulfide  (intracellular)

81. MNXR63485_i, EC 1.97.1.3
   AH2 + poly(sulfide) macromolecule ⇌ poly(sulfide) macromolecule + hydrogen sulfide + an oxidized electron acceptor  (intracellular)
   Genes: MetaCyc_GH56_6566_MONOMER

82. MNXR62055_i, EC 1.14.-.-
   H2O + 3-demethylubiquinol-8 + an oxidized electron acceptor ⇌ 5-methoxy-2-methyl-3-octaprenylhydroquinone + AH2 + dioxygen  (intracellular)

83. MNXR36762_i, EC 2.1.1.201
   H(+) + 5-methoxy-2-methyl-3-octaprenylhydroquinone + S-adenosyl-L-homocysteine ⇌ S-adenosyl-L-methionine + 6-methoxy-2-octaprenylhydroquinone  (intracellular)
   Genes: MetaCyc_GH56_1853_MONOMER

84. MNXR36761_i, EC 1.14.13.-
   H2O + NADP(+) + 6-methoxy-2-octaprenylhydroquinone ⇌ H(+) + 2-methoxy-6-(all-trans-octaprenyl)phenol + dioxygen + NADPH  (intracellular)
   Genes: MetaCyc_GH56_1072_MONOMER

85. RXN-13834
   acyl-[acyl-carrier protein] + 2 a reduced flavodoxin + 3 dioxygen ⇌ a pimelyl-[acp] + an n-alkanal + 2 an oxidized flavodoxin + 3 H2O + H(+)  (intracellular)

86. MNXR37414_i, EC 2.3.1.47
   H(+) + a pimelyl-[acp] + L-alanine zwitterion ⇌ 8-amino-7-oxononanoic acid zwitterion + CO(2) + holo-[acyl-carrier protein]  (intracellular)
   Genes: MetaCyc_GH56_6225_MONOMER

87. MNXR38093_i, EC 2.3.1.191
   H(+) + UDP-2,3-bis(3-hydroxytetradecanoyl)-D-glucosamine(2-) + holo-[acyl-carrier protein] ⇌ UDP-3-O-[(3R)-3-hydroxytetradecanoyl]-D-glucosamine(1-) + an (3R)-3-hydroxymyristoyl-[acp]  (intracellular)
   Genes: MetaCyc_GH56_4308_MONOMER

88. MNXR23878_i, EC 1.1.1.100
   H(+) + NADPH + a 3-oxo-myristoyl-[acp] ⇌ NADP(+) + an (3R)-3-hydroxymyristoyl-[acp]  (intracellular)

89. MNXR38095_i, EC 2.3.1.129
   UDP-N-acetyl-alpha-D-glucosamine(2-) + an (3R)-3-hydroxymyristoyl-[acp] ⇌ UDP-3-O-[(3R)-3-hydroxytetradecanoyl]-N-acetyl-alpha-D-glucosamine + holo-[acyl-carrier protein]  (intracellular)
   Genes: MetaCyc_GH56_4310_MONOMER

90. MNXR37202_i, EC 2.3.1.-
   (KDO)2-(palmitoleoyl-myristoyl)-lipid A + holo-[acyl-carrier protein] ⇌ a myristoyl-[acp] + (KDO)2-(palmitoleoyl)-lipid IVA  (intracellular)

91. MNXR63797_i, EC 2.3.1.41
   H(+) + a myristoyl-[acp] + malonyl-CoA ⇌ CoA + CO(2) + a 3-oxo-palmitoyl-[acp]  (intracellular)
   Genes: MetaCyc_GH56_11_MONOMER or MetaCyc_GH56_543_MONOMER or MetaCyc_GH56_3939_MONOMER or MetaCyc_GH56_3940_MONOMER or MetaCyc_GH56_6493_MONOMER or MetaCyc_GH56_4965_MONOMER or MetaCyc_GH56_5301_MONOMER

92. MNXR23882_i, EC 1.1.1.100
   H(+) + NADPH + a 3-oxo-palmitoyl-[acp] ⇌ an (R)-3-hydroxypalmitoyl-[acp] + NADP(+)  (intracellular)

93. MNXR20008_i, EC 4.2.1.59
   H2O + a trans hexadecenoyl-[acp] ⇌ an (R)-3-hydroxypalmitoyl-[acp]  (intracellular)

94. NADPH:quinone oxidoreductase (MNXR60400_i), EC 1.6.5.10, 1.6.5.2
   H(+) + a quinone + NADPH ⇌ a quinol + NADP(+)  (intracellular)
   Genes: MetaCyc_GH56_1414_MONOMER or MetaCyc_GH56_1813_MONOMER or MetaCyc_GH56_2498_MONOMER or MetaCyc_GH56_3855_MONOMER or MetaCyc_GH56_3856_MONOMER or MetaCyc_GH56_2830_MONOMER

95. 1-(beta-D-ribofuranosyl)-1,4-dihydronicotinamide:quinone oxidoreductase (MNXR36698_i), EC 1.10.99.2
   beta-nicotinamide D-riboside + a quinol ⇌ a quinone + 1-(beta-D-ribofuranosyl)-1,4-dihydronicotinamide  (intracellular)
   Genes: MetaCyc_GH56_5338_MONOMER

96. NADPH2:quinone oxidoreductase (MNXR35716_i), EC 1.6.5.5
   a quinone + NADPH ⇌ NADP(+) + semiquinone  (intracellular)
   Genes: MetaCyc_GH56_1813_MONOMER

97. tetrachlorophenol,NADPH:oxygen oxidoreductase (hydroxylating) (MNXR57197_i), EC 1.14.13.50
   H2O + NADP(+) + Tetrachlorohydroquinone ⇌ H(+) + 2,3,5,6-tetrachlorophenol + dioxygen + NADPH  (intracellular)
   Genes: MetaCyc_GH56_6571_MONOMER

98. MNXR26467_i, EC 1.7.3.3
   H(+) + urate + H2O + dioxygen ⇌ 5-hydroxyisouric acid + hydrogen peroxide  (intracellular)

99. superoxide:superoxide oxidoreductase (MNXR4893_i), EC 1.15.1.1
   2 H(+) + 2 superoxide ⇌ hydrogen peroxide + dioxygen  (intracellular)
   Genes: MetaCyc_GH56_5477_MONOMER

100. MNXR22215_i
   2 Fe(2+) + 2 dioxygen ⇌ 2 Fe(3+) + 2 superoxide  (intracellular)

101. MNXR62621_i
   H(+) + Fe(2+) + hydrogen peroxide ⇌ Fe(3+) + H2O + hydroxyl  (intracellular)

102. MNXR62372_i
   H(+) + 8-oxo-dGTP ⇌ dGTP(3-) + hydroxyl  (intracellular)

103. MNXR62371_i
   H(+) + 8-oxo-GTP ⇌ GTP + hydroxyl  (intracellular)

104. MNXR24366_i
   H2O + dGTP(3-) + an oxidized flavodoxin ⇌ a reduced flavodoxin + GTP  (intracellular)

105. MNXR24365_i
   H2O + dATP + an oxidized flavodoxin ⇌ ATP + a reduced flavodoxin  (intracellular)

106. MNXR24363_i
   H2O + dCTP(3-) + an oxidized flavodoxin ⇌ a reduced flavodoxin + CTP(3-)  (intracellular)

107. MNXR24364_i
   H2O + an oxidized flavodoxin + dUTP(3-) ⇌ UTP (3-) + a reduced flavodoxin  (intracellular)

108. MNXR20356_i, EC 1.18.1.2
   H(+) + an oxidized flavodoxin + NADPH ⇌ a reduced flavodoxin + NADP(+)  (intracellular)
   Genes: MetaCyc_GH56_720_MONOMER

109. RXN-13837
   7-oxoheptanoyl-[acyl-carrier-protein]: + an oxidized flavodoxin + H2O ⇌ a pimelyl-[acp] + a reduced flavodoxin + H(+)  (intracellular)

110. MNXR21513_i, EC 3.1.1.85
   H(+) + a pimelyl-[acp] + methanol ⇌ a pimelyl-[acp] methyl ester + H2O  (intracellular)

111. MNXR21512_i, EC 1.3.1.10
   H(+) + an enoylpimelyl-[acp] methyl ester + NADPH ⇌ a pimelyl-[acp] methyl ester + NADP(+)  (intracellular)

112. MNXR62989_i, EC 1.1.1.100
   H(+) + NADPH + 3-oxo-docosapentaenoyl-CoA ⇌ NADP(+) + 3-hydroxy-docosapentaenoyl-CoA  (intracellular)
   Genes: MetaCyc_GH56_5303_MONOMER or MetaCyc_GH56_6494_MONOMER

113. MNXR21506_i, EC 1.1.1.100
   H(+) + a 3-oxo-glutaryl-[acp] methyl ester + NADPH ⇌ a 3R-hydroxyglutaryl-[acp] methyl ester + NADP(+)  (intracellular)
   Genes: MetaCyc_GH56_5303_MONOMER or MetaCyc_GH56_6494_MONOMER

114. MNXR21507_i, EC 4.2.1.59
   a 3R-hydroxyglutaryl-[acp] methyl ester ⇌ an enoylglutaryl-[acp] methyl ester + H2O  (intracellular)

115. MNXR21508_i, EC 1.3.1.10
   H(+) + an enoylglutaryl-[acp] methyl ester + NADPH ⇌ a glutaryl-[acp] methyl ester + NADP(+)  (intracellular)

116. MNXR37413_i, EC 2.3.1.41
   a 3-oxo-pimelyl-[acp] methyl ester + CO(2) + holo-[acyl-carrier protein] ⇌ a glutaryl-[acp] methyl ester + a malonyl-[acp]  (intracellular)
   Genes: MetaCyc_GH56_4965_MONOMER or MetaCyc_GH56_5301_MONOMER

117. MNXR62017_i, EC 2.3.1.39
   H(+) + holo-[acyl-carrier protein] + malonyl-CoA ⇌ CoA + a malonyl-[acp]  (intracellular)
   Genes: MetaCyc_GH56_5306_MONOMER

118. MNXR64084_i, EC 2.3.1.41
   a cis-delta15-C34:1-[acp] + a malonyl-[acp] ⇌ a cis-delta17-3-oxo-C36:1-[acp] + CO(2) + holo-[acyl-carrier protein]  (intracellular)
   Genes: MetaCyc_GH56_4965_MONOMER or MetaCyc_GH56_5301_MONOMER

119. MNXR64086_i, EC 1.1.1.100
   H(+) + a cis-delta17-3-oxo-C36:1-[acp] + NADPH ⇌ a cis-delta17-3-hydroxyC36:1-[acp] + NADP(+)  (intracellular)

120. MNXR19616_i, EC 1.1.1.100
   H(+) + NADPH + a 3-oxoacyl-[acp] ⇌ NADP(+) + a (3R)-3-hydroxyacyl-[acyl-carrier protein]  (intracellular)
   Genes: MetaCyc_GH56_5303_MONOMER or MetaCyc_GH56_6494_MONOMER

121. MNXR19611_i, EC 4.2.1.59
   H2O + a trans-2-enoyl-[acyl-carrier protein] ⇌ a (3R)-3-hydroxyacyl-[acyl-carrier protein]  (intracellular)
   Genes: MetaCyc_GH56_10_MONOMER or MetaCyc_GH56_4309_MONOMER

122. MNXR23888_i, EC 1.1.1.100
   H(+) + a 3-oxo-petroslinoyl-[acp] + NADPH ⇌ a (R)-3-hydroxypetroselinoyl-[acp] + NADP(+)  (intracellular)

123. MNXR23889_i, EC 4.2.1.-
   a petrosel-2-enoyl-[acp] + H2O ⇌ a (R)-3-hydroxypetroselinoyl-[acp]  (intracellular)

124. MNXR24132_i, EC 1.3.1.10
   H(+) + a trans-Δ3-cis-Δ5-dodecenoyl-[acp] + NADPH ⇌ a cis-Δ5-dodecenoyl-[acp] + NADP(+)  (intracellular)

125. MNXR37315_i, EC 2.3.1.41
   a 3-oxo-cis-Δ7-tetradecenoyl-[acp] + CO(2) + holo-[acyl-carrier protein] ⇌ a cis-Δ5-dodecenoyl-[acp] + a malonyl-[acp]  (intracellular)
   Genes: MetaCyc_GH56_11_MONOMER or MetaCyc_GH56_543_MONOMER or MetaCyc_GH56_3939_MONOMER or MetaCyc_GH56_3940_MONOMER or MetaCyc_GH56_6493_MONOMER or MetaCyc_GH56_4965_MONOMER or MetaCyc_GH56_5301_MONOMER

126. MNXR64009_i, EC 2.3.1.41
   a cis-delta17-C36:1-[acp] + a malonyl-[acp] ⇌ a cis-delta19-3-oxo-C38:1-[acp] + CO(2) + holo-[acyl-carrier protein]  (intracellular)
   Genes: MetaCyc_GH56_4965_MONOMER or MetaCyc_GH56_5301_MONOMER

127. MNXR64012_i, EC 1.1.1.100
   H(+) + a cis-delta19-3-oxo-C38:1-[acp] + NADPH ⇌ a cis-delta19-3-hydroxyC38:1-[acp] + NADP(+)  (intracellular)

128. MNXR64039_i, EC 1.1.1.100
   H(+) + a cis-delta13-3-oxo-C32:1-[acp] + NADPH ⇌ a cis-delta13-3-hydroxyC32:1-[acp] + NADP(+)  (intracellular)

129. MNXR64051_i, EC 1.1.1.100
   H(+) + a cis-delta15-3-oxo-C34:1-[acp] + NADPH ⇌ a cis-delta15-3-hydroxyC34:1-[acp] + NADP(+)  (intracellular)

130. MNXR64059_i, EC 1.1.1.100
   H(+) + a cis,cis-delta19,37-3-oxo-C56:2-[acp] + NADPH ⇌ a cis,cis-delta19,37-3-hydroxy-C56:2-[acp] + NADP(+)  (intracellular)
   Genes: MetaCyc_GH56_5303_MONOMER or MetaCyc_GH56_6494_MONOMER

131. MNXR64065_i, EC 1.1.1.100
   H(+) + a cis,cis-delta15,27-3-oxo-C46:2-[acp] + NADPH ⇌ a cis,cis-delta15,27-3-hydroxyC46:2-[acp] + NADP(+)  (intracellular)
   Genes: MetaCyc_GH56_5303_MONOMER or MetaCyc_GH56_6494_MONOMER

132. MNXR64073_i, EC 1.1.1.100
   H(+) + a cis,cis-delta9,27-3-oxo-C46:2-[acp] + NADPH ⇌ a cis,cis-delta9,27-3-hydroxyC46:2-[acp] + NADP(+)  (intracellular)
   Genes: MetaCyc_GH56_5303_MONOMER or MetaCyc_GH56_6494_MONOMER

133. MNXR64052_i, EC 1.1.1.100
   H(+) + a cis-delta7-3-oxo-C26:1-[acp] + NADPH ⇌ a cis-delta7-3-hydroxyC26:1-[acp] + NADP(+)  (intracellular)

134. MNXR24130_i, EC 1.1.1.100
   H(+) + a 3-oxo-cis-Δ5-dodecenoyl-[acp] + NADPH ⇌ a 3R-hydroxy cis Δ5-dodecenoyl-[acp] + NADP(+)  (intracellular)
   Genes: MetaCyc_GH56_5303_MONOMER or MetaCyc_GH56_6494_MONOMER

135. MNXR24131_i, EC 4.2.1.59
   a trans-Δ3-cis-Δ5-dodecenoyl-[acp] + H2O ⇌ a 3R-hydroxy cis Δ5-dodecenoyl-[acp]  (intracellular)

136. MNXR20331_i, EC 1.3.1.10
   H(+) + a trans-2-enoyl-[acyl-carrier protein] + NADPH ⇌ NADP(+) + a 2,3,4-saturated fatty acyl-[acp]  (intracellular)

137. MNXR36837_i, EC 2.3.1.41
   CO(2) + a 3-oxoacyl-[acp] + holo-[acyl-carrier protein] ⇌ a 2,3,4-saturated fatty acyl-[acp] + a malonyl-[acp]  (intracellular)
   Genes: MetaCyc_GH56_2501_MONOMER or MetaCyc_GH56_4965_MONOMER or MetaCyc_GH56_5301_MONOMER

138. MNXR20330_i, EC 1.3.1.9
   H(+) + NADH(2-) + a trans-2-enoyl-[acyl-carrier protein] ⇌ a 2,3,4-saturated fatty acyl-[acp] + NAD(+)  (intracellular)
   Genes: MetaCyc_GH56_12_MONOMER or MetaCyc_GH56_5698_MONOMER

139. L-Histidinol:NAD+ oxidoreductase (MNXR2968_i), EC 1.1.1.23
   3 H(+) + 2 NADH(2-) + L-histidine zwitterion ⇌ L-histidinol(1+) + H2O + 2 NAD(+)  (intracellular)
   Genes: Mesop_2512 or Mesop_5951 or MetaCyc_GH56_2543_MONOMER or MetaCyc_GH56_6013_MONOMER

140. MNXR37719_i, EC 1.5.1.-
   5,6,7,8-tetrahydrobiopterin + NAD(+) ⇌ H(+) + NADH(2-) + 7,8-dihydrobiopterin  (intracellular)

141. MNXR37718_i, EC 4.2.1.96
   4a-hydroxytetrahydrobiopterin ⇌ H2O + 7,8-dihydrobiopterin  (intracellular)
   Genes: MetaCyc_GH56_999_MONOMER

142. MNXR9877_i, EC 3.6.1.18, 3.6.1.22, 3.6.1.9
   2 H(+) + AMP + NMNH ⇌ NADH(2-) + H2O  (intracellular)
   Genes: MetaCyc_GH56_370_MONOMER

143. glycine:NAD+ oxidoreductase (deaminating) (MNXR7278_i), EC 1.4.1.1, 1.4.1.10
   H2O + glycine + NAD(+) ⇌ H(+) + NADH(2-) + NH4(+) + glyoxylate  (intracellular)
   Genes: MetaCyc_GH56_4117_MONOMER